Organism: Arthrobacter livingstonensis. Proteins placed by automatic annotation (unreviewed entries).

Other members. Genes: CVV68_05930 (A0A2V5LBW7)

Pathway: dTDP-L-rhamnose biosynthesis (carbohydrate biosynthesis) in Arthrobacter livingstonensis.
